# Taurine and hypotaurine metabolism - Piscibacter tructae 9N8
KEGG pathway ptra00430
Organism: Piscibacter tructae 9N8
The steps and any description are KEGG's general ones. This genome's genes are matched to them by orthology.
Only part of this genome's gene assignments is listed here.
Class: Metabolism > Metabolism of other amino acids

Reactions
  Acetyl-CoA <=> Acetyl phosphate. Acetyl-CoA + Orthophosphate <=> CoA + Acetyl phosphate (R00230, EC 2.3.1.8). Catalysed by putative phosphotransacetylase: F9N8_06990.
